Organism: Amycolatopsis xylanica. Proteins placed by automatic annotation (unreviewed entries).

Member. Genes: SAMN05421504_101312 (A0A1H2SR97)
  a CDP-1,2-diacyl-sn-glycerol + 1D-myo-inositol 3-phosphate = a 1,2-diacyl-sn-glycero-3-phospho-(1D-myo-inositol-3-phosphate) + CMP + H(+) [RHEA:60504]
  1,2-di-(9Z-octadecenoyl)-sn-glycero-3-cytidine-5'-diphosphate + 1D-myo-inositol 3-phosphate = 1,2-di-(9Z-octadecenoyl)-sn-glycero-3-phospho-(1D-myo-inositol-3-phosphate) + CMP + H(+) [RHEA:61216]

Pathway: phosphatidylinositol phosphate biosynthesis (phospholipid metabolism) in Amycolatopsis xylanica.
